Organism: Durio zibethinus
Source: MapMan bin assignment (PLAZA 5.0)

V-type ATPase complex (52):
Duzib041G0045, Duzib041G0574, Duzib052G1227, Duzib084G0107, Duzib084G0669, Duzib093G0608, Duzib093G0959, Duzib093G1114, Duzib093G1359, Duzib093G1934, Duzib106G0327, Duzib106G0604, Duzib114G0355, Duzib114G0365, Duzib116G0318, Duzib116G0826, Duzib128G1663, Duzib128G1792, Duzib132G0291, Duzib132G0467, Duzib133G0635, Duzib138G1305, Duzib147G0304, Duzib147G0786, Duzib147G0831,
Duzib147G0912, Duzib150G0211, Duzib150G0462, Duzib151G0973, Duzib160G0715, Duzib168G0366, Duzib168G1320, Duzib170G0444, Duzib177G0664, Duzib177G1136, Duzib187G0241, Duzib187G0838, Duzib187G1412, Duzib187G1504, Duzib192G0250, Duzib205G0708, Duzib205G1040, Duzib212G0597, Duzib213G1078, Duzib235G1262, Duzib248G1636, Duzib264G0281, Duzib264G0780, Duzib264G0824, Duzib268G0569,
Duzib268G1258, Duzib268G1739

P-type ATPase superfamily (82):
Duzib160G0766, Duzib128G1028, Duzib133G1089, Duzib235G0837, Duzib192G0915, Duzib212G1011, Duzib248G0097, Duzib138G0798, Duzib212G0228, Duzib093G0634, Duzib170G0776, Duzib205G2061, Duzib160G0476, Duzib128G0470, Duzib147G0980, Duzib177G1193, Duzib084G0126, Duzib177G0181, Duzib128G0220, Duzib177G0522, Duzib177G0754, Duzib251G0335, Duzib147G0283, Duzib170G0455, Duzib151G1097,
Duzib093G1866, Duzib264G0987, Duzib168G1778, Duzib168G1799, Duzib268G1376, Duzib177G0167, Duzib147G1302, Duzib106G1784, Duzib170G1006, Duzib151G1098, Duzib151G0066, Duzib187G0896, Duzib168G0767, Duzib251G0508, Duzib114G0078, Duzib248G0157, Duzib160G0708, Duzib235G1518, Duzib150G0913, Duzib205G0234, Duzib132G0104, Duzib106G1494, Duzib264G0437, Duzib192G0714, Duzib128G1449,
Duzib084G0321, Duzib151G0617, Duzib235G0942, Duzib041G0616, Duzib211G0685, Duzib170G1035, Duzib235G1032, Duzib150G1273, Duzib268G0322, Duzib150G1472, Duzib170G0665, Duzib205G0361, Duzib114G0038, Duzib235G1158, Duzib235G0196, Duzib138G1855, Duzib132G0720, Duzib192G0570, Duzib106G0045, Duzib235G1118, Duzib235G0107, Duzib205G0748, Duzib147G1194, Duzib132G0085, Duzib128G0161,
Duzib168G0970, Duzib093G0528, Duzib150G0125, Duzib068G0596, Duzib150G0019, Duzib192G0966, Duzib093G1703

ABC superfamily (128):
Duzib160G0619 Duzib264G0420 Duzib084G1201 Duzib235G0653 Duzib264G1164 Duzib168G1227 Duzib212G0109 Duzib187G0093 Duzib268G0248 Duzib235G1084 Duzib147G0145 Duzib213G0696 Duzib170G1142 Duzib213G0711 Duzib168G0947 Duzib235G1255 Duzib151G1062 Duzib264G0257 Duzib106G0914 Duzib177G0025 Duzib268G1320 Duzib264G0969 Duzib132G0270 Duzib170G0379 Duzib192G0097
Duzib128G1926 Duzib213G1011 Duzib213G0961 Duzib264G0586 Duzib147G0799 Duzib128G1226 Duzib093G1150 Duzib093G0592 Duzib128G1299 Duzib132G0340 Duzib235G0529 Duzib093G2237 Duzib093G0373 Duzib248G0940 Duzib235G0209 Duzib068G1279 Duzib147G0762 Duzib116G0282 Duzib160G0489 Duzib248G0990 Duzib187G1633 Duzib133G1411 Duzib068G0319 Duzib170G1123 Duzib138G0766
Duzib248G1284 Duzib251G0327 Duzib052G0609 Duzib235G0271 Duzib106G0309 Duzib128G1168 Duzib205G1562 Duzib150G0147 Duzib147G1113 Duzib128G1628 Duzib132G0079 Duzib138G1108 Duzib093G0274 Duzib093G1437 Duzib205G1514 Duzib205G0127 Duzib264G0175 Duzib251G0271 Duzib150G0165 Duzib235G0941 Duzib211G0082 Duzib268G0563 Duzib168G1616 Duzib211G0545 Duzib192G0427
Duzib251G0778 Duzib114G0393 Duzib008G0002 Duzib168G0252 Duzib147G0037 Duzib147G0173 Duzib187G1390 Duzib187G1839 Duzib150G1258 Duzib213G0574 Duzib211G0391 Duzib264G1109 Duzib114G1012 Duzib187G1812 Duzib213G0416 Duzib114G0423 Duzib084G0552 Duzib084G0625 Duzib177G0564 Duzib114G0068 Duzib168G0508 Duzib128G1358 Duzib116G0251 Duzib093G0600 Duzib168G2364
Duzib168G1763 Duzib168G0829 Duzib235G0654 Duzib150G0835 Duzib205G2019 Duzib138G0653 Duzib170G0003 Duzib205G1633 Duzib147G0257 Duzib235G0926 Duzib168G0683 Duzib133G0240 Duzib084G1174 Duzib205G0134 Duzib138G0735 Duzib205G1136 Duzib150G0102 Duzib205G1230 Duzib093G0068 Duzib150G0585 Duzib268G1280 Duzib093G1824 Duzib132G0619 Duzib251G0791 Duzib106G0522
Duzib192G0795 Duzib133G0344 Duzib150G0838

VHP PPase family (9):
Duzib177G0964, Duzib192G0563, Duzib106G1370, Duzib235G0117, Duzib160G0873, Duzib235G1159, Duzib187G0120, Duzib128G0851, Duzib150G1515

MapMan bin: Solute transport > primary active transport
Identifier: 24.1
Parent bin: Solute transport
Child terms with annotated genes: Solute transport > primary active transport > V-type ATPase complex (52); Solute transport > primary active transport > P-type ATPase superfamily (82); Solute transport > primary active transport > ABC superfamily (128); Solute transport > primary active transport > VHP PPase family (9)
